A KEGG organism pathway
Organism: Xanthomonas theicola (Prokaryotes > Bacteria > other Gammaproteobacteria > Xanthomonas)
Derived from the reference map by orthology, which does not show that the pathway is active here.
Only part of this genome's gene assignments is listed here.

Genes
  G4Q83_13560: glycosyl hydrolase [K01201; EC 3.2.1.45]
  hutH (G4Q83_05545): histidine ammonia-lyase [K01745; EC 4.3.1.3]

This pathway is Cornified envelope formation - Xanthomonas theicola.
KEGG pathway xth04382
Class: Organismal Systems > Development and regeneration
